MapMan bin: Protein modification > protein folding
Species: Physcomitrium patens
Database: MapMan bin assignment (MapMan store resource 542)
Identifier: 18.13
Parent bin: Protein modification
Child terms with annotated genes: Protein modification > protein folding > protein folding catalyst (Cyclophilin) (38); Protein modification > protein folding > protein folding catalyst (FKBP) (22); Protein modification > protein folding > nascent polypeptide chaperone (TF) (2); Protein modification > protein folding > peptidyl-prolyl isomerase (Parvulin) (4)

Protein modification > protein folding > protein folding catalyst (Cyclophilin) (38):
- pp3c7_6420v3.1
- pp3c7_2790v3.1
- pp3c4_14420v3.1
- pp3c1_32280v3.1
- pp3c23_2850v3.1
- pp3c9_660v3.1
- pp3c11_21390v3.1
- pp3c13_22770v3.1
- pp3c1_5600v3.1
- pp3c13_1510v3.1
- pp3c8_17390v3.1
- pp3c8_17970v3.1
- pp3c3_20400v3.1
- pp3c22_5330v3.1
- pp3c22_15430v3.1
- pp3c20_2420v3.1
- pp3c5_24570v3.1
- pp3c5_6120v3.1
- pp3c11_25670v3.1
- pp3c9_24450v3.1
- pp3c7_8500v3.1
- pp3c11_24900v3.1
- pp3c11_4980v3.1
- pp3c6_24150v3.1
- pp3c13_5300v3.1
- pp3c26_630v3.1
- pp3c14_5290v3.1
- pp3c12_18980v3.1
- pp3c24_9660v3.1
- pp3c23_17310v3.1
- pp3c10_17680v3.1
- pp3c24_16740v3.1
- pp3c15_550v3.1
- pp3c6_27160v3.1
- pp3c13_22210v3.1
- pp3c19_19340v3.1
- pp3c18_21660v3.1
- pp3c12_5480v3.1

Protein modification > protein folding > protein folding catalyst (FKBP) (22):
- pp3c11_5900v3.1
- pp3c12_8200v3.1
- pp3c13_7390v3.1
- pp3c15_20490v3.1
- pp3c15_21140v3.1
- pp3c16_12110v3.1
- pp3c16_12630v3.1
- pp3c16_920v3.1
- pp3c17_4710v3.1
- pp3c19_2600v3.1
- pp3c1_27870v3.1
- pp3c1_3210v3.1
- pp3c21_11940v3.1
- pp3c25_1450v3.1
- pp3c2_2300v3.1
- pp3c4_8140v3.1
- pp3c5_10020v3.1
- pp3c5_13790v3.1
- pp3c7_15020v3.1
- pp3c7_15024v3.1
- pp3c9_18040v3.1
- pp3c9_23060v3.1

Protein modification > protein folding > nascent polypeptide chaperone (TF) (2):
- pp3c11_10950v3.1
- pp3c2_30270v3.1

Protein modification > protein folding > peptidyl-prolyl isomerase (Parvulin) (4):
pp3c10_25090v3.1, pp3c20_23120v3.1, pp3c26_7640v3.1, pp3c3_13280v3.1
